Organism: Digitaria exilis
Source: MapMan bin assignment (PLAZA 5.0)

Genes assigned to this bin (2):
- Dexi4A01G0009370
- Dexi4B01G0009740

MapMan bin: Solute transport > carrier-mediated transport > APC superfamily > proton:urea symporter (DUR)
Identifier: 24.2.3.7
Parent bin: Solute transport > carrier-mediated transport > APC superfamily
